# Lipid metabolism > lipid degradation > fatty acid degradation > glyoxylate cycle > acetate-malate shunt

Organism: Quercus lobata
Source: MapMan bin assignment (PLAZA 5.0)

Lipid metabolism > lipid degradation > fatty acid degradation > glyoxylate cycle > acetate-malate shunt > peroxisomal acetyl-CoA synthetase (ACN/BZU) (1):
AAE7

Identifier: 5.7.3.6.6
Parent bin: Lipid metabolism > lipid degradation > fatty acid degradation > glyoxylate cycle
Child terms with annotated genes: Lipid metabolism > lipid degradation > fatty acid degradation > glyoxylate cycle > acetate-malate shunt > peroxisomal acetyl-CoA synthetase (ACN/BZU) (1)
